FAD biosynthesis in Halanaerobium praevalens DSM 2228

Class: Cofactor biosynthesis. Proteins placed by automatic annotation (unreviewed entries).

Sub-pathway: FAD from FMN
Step 1 of 1: FAD synthase (EC 2.7.7.2); riboflavin kinase (EC 2.7.1.26). Genes: Hprae_0962 (E3DRZ2)
  FMN + ATP + H(+) = FAD + diphosphate [RHEA:17237]
  riboflavin + ATP = FMN + ADP + H(+) [RHEA:14357]
